Glycolysis in Muribacter muris

Class: Carbohydrate degradation. Proteins placed by automatic annotation (unreviewed entries).

Sub-pathway: D-glyceraldehyde 3-phosphate and glycerone phosphate from D-glucose
Step 2 of 4: glucose-6-phosphate isomerase (EC 5.3.1.9). Genes: pgi (RO21_03925, A0A0J5P7X2)
  alpha-D-glucose 6-phosphate = beta-D-fructose 6-phosphate [RHEA:11816]
Step 3 of 4: 6-phosphofructokinase (EC 2.7.1.11). Genes: pfkA (RO21_02985, A0A0J5P8M6)
  beta-D-fructose 6-phosphate + ATP = beta-D-fructose 1,6-bisphosphate + ADP + H(+) [RHEA:16109]
Step 4 of 4: fructose-bisphosphate aldolase (EC 4.1.2.13). Genes: RO21_05760 (A0A0J5P7N6)
  beta-D-fructose 1,6-bisphosphate = D-glyceraldehyde 3-phosphate + dihydroxyacetone phosphate [RHEA:14729]

Sub-pathway: D-glyceraldehyde 3-phosphate from glycerone phosphate
Step 1 of 1: triose-phosphate isomerase (EC 5.3.1.1). Genes: tpiA (RO21_07485, A0A0J5P3Z4)
  D-glyceraldehyde 3-phosphate = dihydroxyacetone phosphate [RHEA:18585]

Sub-pathway: pyruvate from D-glyceraldehyde 3-phosphate
Step 2 of 5: phosphoglycerate kinase (EC 2.7.2.3). Genes: pgk (RO21_05755, A0A0J5P503)
  (2R)-3-phosphoglycerate + ATP = (2R)-3-phospho-glyceroyl phosphate + ADP [RHEA:14801]
Step 3 of 5: phosphoglycerate mutase (2,3-diphosphoglycerate-dependent) (EC 5.4.2.11); phosphoglycerate mutase (2,3-diphosphoglycerate-independent) (EC 5.4.2.12). Genes: gpmA (RO21_03445, A0A0J5P8D3)
  (2R)-2-phosphoglycerate = (2R)-3-phosphoglycerate [RHEA:15901]
Step 4 of 5: phosphopyruvate hydratase (EC 4.2.1.11). Genes: eno (RO21_01405, A0A0J5P7D3)
  (2R)-2-phosphoglycerate = phosphoenolpyruvate + H2O [RHEA:10164]
Step 5 of 5: pyruvate kinase (EC 2.7.1.40). Genes: RO21_02165 (A0A0J5P7A9)
  pyruvate + ATP = phosphoenolpyruvate + ADP + H(+) [RHEA:18157]
